Oxidoreductases: acting on the CH-NH2 group of donors (EC 1.4) in the metabolic network rhea_BACTN of Bacteroides thetaiotaomicron (strain ATCC 29148 / DSM 2079 / JCM 5827 / CCUG 10774 / NCTC 10582 / VPI-5482 / E50)

- glutamate dehydrogenase [NAD(P)(+)]: NADP(+) + L-glutamate + H2O <=> 2-oxoglutarate + NADPH + H(+) + NH4(+) [generic compartment 1]. Genes: BT_1970. EC 1.4.1.3
- pyridoxal 5'-phosphate synthase: pyridoxal 5'-phosphate + H2O2 <=> pyridoxine 5'-phosphate + O2 [generic compartment 1]. Genes: BT_1577. EC 1.4.3.5
- pyridoxal 5'-phosphate synthase: pyridoxal 5'-phosphate + NH4(+) + H2O2 <=> pyridoxamine 5'-phosphate + O2 + H2O [generic compartment 1]. Genes: BT_1577. EC 1.4.3.5
- glutamate dehydrogenase [NAD(P)(+)]: NADH + 2-oxoglutarate + H(+) + NH4(+) <=> NAD(+) + L-glutamate + H2O [generic compartment 1]. Genes: BT_1970. EC 1.4.1.3
- glycine dehydrogenase (aminomethyl-transferring): N(6)-[(R)-lipoyl]-L-lysyl-[glycine-cleavage complex H protein] + glycine <=> N(6)-[(R)-S(8)-aminomethyldihydrolipoyl]-L-lysyl-[glycine-cleavage complex H protein] + CO2 [generic compartment 1]. Genes: BT_1147. EC 1.4.4.2
